MapMan bin: Nucleotide metabolism > purines > GMP biosynthesis > AMP deaminase activities > N6-methylated-AMP deaminase (MAPDA/ADAL)
Species: Pisum sativum
Database: MapMan bin assignment (PLAZA 5.0)
Identifier: 6.1.2.1.2
Parent bin: Nucleotide metabolism > purines > GMP biosynthesis > AMP deaminase activities

Genes assigned to this bin (2):
- Psat1g181440
- Psat4g007680
